Menaquinone biosynthesis in Candidatus Walczuchella monophlebidarum

Class: Quinol/quinone metabolism. Proteins placed by automatic annotation (unreviewed entries).

Sub-pathway: menaquinol from 1,4-dihydroxy-2-naphthoate
Step 1 of 2: 1,4-dihydroxy-2-naphthoate polyprenyltransferase (EC 2.5.1.74). Genes: menA (FNIIJ_177, A0A068DST1)
  an all-trans-polyprenyl diphosphate + 1,4-dihydroxy-2-naphthoate + H(+) = a 2-demethylmenaquinol + CO2 + diphosphate [RHEA:26478]

Not placed at a step:
Member: 1,4-dihydroxy-2-naphthoyl-CoA synthase (EC 4.1.3.36). Genes: menB (FNIIJ_178, A0A068DNX8)
  2-succinylbenzoyl-CoA + H(+) = 1,4-dihydroxy-2-naphthoyl-CoA + H2O [RHEA:26562]
